Carbohydrate-active enzymes of one genome, by CAZy family (locus or protein name [GenBank protein]).
Glycoside Hydrolases (GH) in 27 proteins; GlycosylTransferases (GT) in 46 proteins; Polysaccharide Lyases (PL) in 1 proteins; Carbohydrate Esterases (CE) in 11 proteins; Auxiliary Activitys (AA) in 2 proteins; Carbohydrate-Binding Modules (CBM) in 15 proteins

GH4
  DNQ11_27645 [AWU56011.1]
GH8
  DNQ11_13765 [AWU53457.1]
GH13
  DNQ11_02140 [AWU51365.1]
  DNQ11_06265 [AWU52101.1]
  DNQ11_03575 (TreC) [AWU51622.1]
  DNQ11_21455 [AWU54875.1]
  DNQ11_18055 [AWU54243.1]
GH18
  DNQ11_19575 [AWU54516.1]
GH18+CBM2
  DNQ11_02210 [AWU51379.1]
GH23
  DNQ11_08930 [AWU52590.1]
  DNQ11_30050 [AWU56587.1]
GH25
  DNQ11_02735 [AWU51478.1]
  DNQ11_17830 [AWU54200.1]
  DNQ11_14415 [AWU53580.1]
GH32
  DNQ11_04295 [AWU51735.1]
GH73
  DNQ11_09470 [AWU52685.1]
GH113
  DNQ11_16975 [AWU54043.1]
GH126
  DNQ11_27715 [AWU56025.1]
GH170
  DNQ11_04645 [AWU51803.1]
  DNQ11_04465 [AWU51768.1]
  DNQ11_04495 [AWU51774.1]
GHnc
  DNQ11_10225 [AWU52821.1]
GT1
  DNQ11_10805 [AWU52923.1]
  DNQ11_13585 [AWU53427.1]
GT2
  DNQ11_08870 (fragment) [AWU52580.1]
  DNQ11_08500 [AWU52514.1]
  DNQ11_08910 (fragment) [AWU52587.1]
  DNQ11_06550 [AWU52149.1]
  DNQ11_06530 [AWU52145.1]
  DNQ11_27810 [AWU56041.1]
  DNQ11_29675 [AWU56520.1]
  DNQ11_28840 [AWU56229.1]
  DNQ11_28805 [AWU56224.1]
  DNQ11_17750 [AWU54186.1]
  DNQ11_11740 [AWU53088.1]
GT2+GT2
  DNQ11_02850 [AWU51500.1]
  DNQ11_02830 [AWU56295.1]
  DNQ11_15530 [AWU53785.1]
  DNQ11_15505 [AWU53781.1]
  DNQ11_15520 [AWU53784.1]
GT4
  DNQ11_08205 (BshA) [AWU52458.1]
  DNQ11_08505 [AWU52515.1]
  DNQ11_28770 [AWU56217.1]
  DNQ11_25350 [AWU55608.1]
  DNQ11_28015 [AWU56081.1]
  DNQ11_28020 [AWU56082.1]
  DNQ11_28000 (fragment) [AWU56078.1]
GT4+GT4
  DNQ11_27995 [AWU56077.1]
GT5
  DNQ11_25880 [AWU56413.1]
GT26
  DNQ11_28765 [AWU56216.1]
  DNQ11_14745 [AWU53639.1]
GT28
  DNQ11_02870 [AWU51503.1]
  DNQ11_20550 (MurG) [AWU56381.1]
  DNQ11_22700 [AWU55113.1]
GT35
  DNQ11_25875 [AWU55705.1]
GT51
  DNQ11_08280 [AWU52473.1]
  DNQ11_07775 [AWU52379.1]
  DNQ11_03115 [AWU51534.1]
  DNQ11_05850 [AWU52025.1]
  DNQ11_28535 [AWU56177.1]
  DNQ11_12110 [AWU53158.1]
GT102
  DNQ11_11745 [AWU53089.1]
GT119
  DNQ11_20555 [AWU54703.1]
  DNQ11_21095 [AWU54806.1]
  DNQ11_22210 [AWU55019.1]
GT121
  DNQ11_08495 [AWU52513.1]
GTnc
  DNQ11_08895 [AWU52585.1]
  DNQ11_18180 (fragment) [AWU56375.1]
PLnc
  DNQ11_27990 [AWU56076.1]
CE4
  DNQ11_00820 (PdaB) [AWU51164.1]
  DNQ11_02410 (PdaA) [AWU51416.1]
  DNQ11_10250 [AWU52825.1]
  DNQ11_09560 [AWU52701.1]
  DNQ11_10180 [AWU52813.1]
  DNQ11_27620 [AWU56006.1]
  DNQ11_20015 [AWU54599.1]
  DNQ11_15110 [AWU53708.1]
  DNQ11_18680 (PdaB) [AWU54354.1]
CE9
  DNQ11_21670 (NagA) [AWU56386.1]
CE14
  DNQ11_08200 (Bshb1) [AWU52457.1]
AA10
  DNQ11_14530 [AWU53602.1]
AA10+CBM5
  DNQ11_14360 [AWU53570.1]
CBM34+GH13
  DNQ11_21450 [AWU54874.1]
CBM41+CBM48+GH13
  DNQ11_14035 (PulA) [AWU53507.1]
CBM48+GH13
  DNQ11_25895 [AWU55708.1]
CBM50
  DNQ11_07950 [AWU52410.1]
  DNQ11_07915 [AWU52403.1]
  DNQ11_23585 [AWU55278.1]
  DNQ11_23750 (SpoviD) [AWU55310.1]
CBM50+CBM50
  DNQ11_19765 [AWU54552.1]
CBM50+CBM50+GH18
  DNQ11_18625 [AWU54343.1]
CBM68+CBM48+GH13
  DNQ11_25040 (PulA) (fragment) [AWU56408.1]
CBM92
  DNQ11_16790 [AWU54010.1]

Name of this entry: Bacillus anthracis London_499.